Coenzyme F420 biosynthesis in Natrinema saccharevitans

Class: Cofactor biosynthesis. Proteins placed by automatic annotation (unreviewed entries).

Member: coenzyme F420-1:gamma-L-glutamate ligase (EC 6.3.2.34); coenzyme F420-0:L-glutamate ligase (EC 6.3.2.31). Genes: cofE (A6E15_00170, A0A1S8ASI5)
  oxidized coenzyme F420-1 + GTP + L-glutamate = oxidized coenzyme F420-2 + GDP + phosphate + H(+) [RHEA:30523]
  oxidized coenzyme F420-0 + GTP + L-glutamate = oxidized coenzyme F420-1 + GDP + phosphate + H(+) [RHEA:30555]
Member: 2-phospho-L-lactate guanylyltransferase (EC 2.7.7.68). Genes: cofC (A6E15_18615, A0A1S8AS48), cofC (A6E15_12560, A0A1S8AYW6)
  (2S)-2-phospholactate + GTP + H(+) = (2S)-lactyl-2-diphospho-5'-guanosine + diphosphate [RHEA:63424]
Member: 2-phospho-L-lactate transferase (EC 2.7.8.28). Genes: cofD (A6E15_08460, A0A1S8AWU7)
  (2S)-lactyl-2-diphospho-5'-guanosine + 7,8-didemethyl-8-hydroxy-5-deazariboflavin = oxidized coenzyme F420-0 + GMP + H(+) [RHEA:63444]
Other members. Genes: A6E15_02850 (A0A1S8AU86)
